PpGpp biosynthesis in Criibacterium bergeronii

Class: Purine metabolism. Proteins placed by automatic annotation (unreviewed entries).

Sub-pathway: ppGpp from GTP
Step 1 of 2: GTP diphosphokinase (EC 2.7.6.5). Genes: BBG48_009130 (A0A371IJE3)
  GTP + ATP = guanosine 3'-diphosphate 5'-triphosphate + AMP [RHEA:22088]

Not placed at a step:
Other members. Genes: BBG48_010400 (A0A371IIT6), BBG48_010225 (A0A371IIV6), BBG48_008275 (A0A371IJY8)
